Organism: Corynebacterium endometrii. Proteins placed by automatic annotation (unreviewed entries).

Member: trehalose-phosphatase (EC 3.1.3.12). Genes: otsB (CENDO_09670, A0A4V1CET1)
  alpha,alpha-trehalose 6-phosphate + H2O = alpha,alpha-trehalose + phosphate [RHEA:23420]

Pathway: trehalose biosynthesis (glycan biosynthesis) in Corynebacterium endometrii.
